# Wdsub1
Organism: Mus musculus (translated from human by orthology)
Evidence: text mining, prediction, high-throughput screens or automatic expansion of pathway diagrams; not curated as such by hand
Identifier: Q9D0I6
Protein name: WD repeat, SAM and U-box domain-containing protein 1

Text-mined or predicted regulation:
- Transcription factors without a cited paper, each regulates transcription of Wdsub1: Cebpa, Egr1, Ets1, Foxa1, Gata3, Mitf, Tfap2c [PAZAR, DoRothEA confidence D]; Tgif2 [ReMap, DoRothEA confidence D]